Two-component system - Streptomyces cyanogenus
KEGG pathway scyg02020
Organism: Streptomyces cyanogenus (Prokaryotes > Bacteria > Actinomycetota > Streptomyces)
Genes are placed on KEGG's reference pathway by orthology. The organism may not use every step.
Class: Environmental Information Processing > Signal transduction

Interactions and regulation (reference wiring, genes placed by orthology)
  Orthophosphate is linked to senX3 (relation type not given).
  senX3 activates regX5/S1361_18415 [regX3] by phosphorylation.
  regX5/S1361_18415 [regX3] induces expression of pstS3 and senX3.
  Potassium cation activates kdpD.
  kdpD activates kdpE by phosphorylation.
  desK4/desK5/desK7 activates nreC2/vraR5/vraR7 by phosphorylation.
  mprB1/mprB2 activates mprA3/mprA4 by phosphorylation.
  mprA3/mprA4 induces expression of degP1/htrA2/degP2.
  CO is linked to dosT1/dosT2 (relation type not given).
  dosT1/dosT2 activates devR1/devR2 by phosphorylation.
  Nitric oxide is linked to dosT1/dosT2 (relation type not given).
  mtrB1/mtrB2 activates mtrA by phosphorylation.
  mtrA induces expression of dnaA.
  glnD activates glnB1/glnB2.

Genes
  phoD1 (S1361_07045): Alkaline phosphatase D precursor [K01113; EC 3.1.3.1]
  pld (S1361_11395): Phospholipase D precursor [K01113; EC 3.1.3.1]
  phoD2 (S1361_14195): Alkaline phosphatase D precursor [K01113; EC 3.1.3.1]
  senX3 (S1361_18435): Signal-transduction histidine kinase senX3 [K07768; EC 2.7.13.3]
  S1361_18415: hypothetical protein [K07776]
  regX5 (S1361_18430): Sensory transduction protein regX3 [K07776]
  pstS3 (S1361_18865): Phosphate-binding protein PstS 3 precursor [K02040]
  sigD5 (S1361_27945): RNA polymerase sigma-D factor [K02405]
  kdpD (S1361_29110): Sensor protein KdpD [K07646; EC 2.7.13.3]
  kdpE (S1361_29115): KDP operon transcriptional regulatory protein KdpE [K07667]
  ctaA (S1361_10575): Heme A synthase [K02259; EC 1.17.99.9]
  mprB1 (S1361_18765): Signal transduction histidine-protein kinase/phosphatase MprB [K07653; EC 2.7.13.3]
  mprB2 (S1361_22595): Signal transduction histidine-protein kinase/phosphatase MprB [K07653; EC 2.7.13.3]
  mprA3 (S1361_18760): Response regulator MprA [K07669]
  mprA4 (S1361_22590): Response regulator MprA [K07669]
  degP1 (S1361_18750): Periplasmic serine endoprotease DegP precursor [K08372; EC 3.4.21.-]
  htrA2 (S1361_19650): Putative serine protease HtrA [K08372; EC 3.4.21.-]
  degP2 (S1361_25475): putative periplasmic serine endoprotease DegP-like precursor [K08372; EC 3.4.21.-]
  mtrB1 (S1361_16200): Sensor histidine kinase MtrB [K07654; EC 2.7.13.3]
  mtrB2 (S1361_24500): Sensor histidine kinase MtrB [K07654; EC 2.7.13.3]
  mtrA (S1361_16205): DNA-binding response regulator MtrA [K07670]
  dnaA (S1361_20075): Chromosomal replication initiator protein DnaA [K02313]
  S1361_12375: Endonuclease/Exonuclease/phosphatase family protein [K18353]
  S1361_32735: hypothetical protein [K20483; EC 3.13.2.4]
  nisC (S1361_32730): Nisin biosynthesis protein NisC [K20484; EC 3.13.2.4]
  mcl1 (S1361_11220): (3S)-malyl-CoA thioesterase [K01644; EC 4.1.3.34]
  mcl2 (S1361_32245): Malyl-CoA lyase [K01644; EC 4.1.3.34]
  S1361_15940: NAD-dependent malic enzyme [K00027; EC 1.1.1.38]
  S1361_26080: NAD-dependent malic enzyme [K00027; EC 1.1.1.38]
  algD (S1361_04630): GDP-mannose 6-dehydrogenase [K00066; EC 1.1.1.132]
  narX7 (S1361_32515): Nitrate reductase-like protein NarX [K00373]
  nreB3 (S1361_34925): Oxygen sensor histidine kinase NreB [K07675; EC 2.7.13.3]
  desK4 (S1361_12745): Sensor histidine kinase DesK [K07778; EC 2.7.13.3]
  desK5 (S1361_19295): Sensor histidine kinase DesK [K07778; EC 2.7.13.3]
  desK7 (S1361_25380): Sensor histidine kinase DesK [K07778; EC 2.7.13.3]
  nreC2 (S1361_12755): Oxygen regulatory protein NreC [K07693]
  vraR5 (S1361_19300): Response regulator protein VraR [K07693]
  vraR7 (S1361_25385): Response regulator protein VraR [K07693]
  dosT1 (S1361_03630): Hypoxia sensor histidine kinase response regulator DosT [K07682; EC 2.7.13.3]
  dosT2 (S1361_06095): Hypoxia sensor histidine kinase response regulator DosT [K07682; EC 2.7.13.3]
  devR1 (S1361_06100): Transcriptional regulatory protein DevR (DosR) [K07695]
  devR2 (S1361_31845): Transcriptional regulatory protein DevR (DosR) [K07695]
  S1361_24955: hypothetical protein [K02651]
  S1361_24910: hypothetical protein [K02279]
  minD (S1361_24915): Septum site-determining protein MinD [K02282]
  S1361_21715: Putative conjugal transfer protein [K02283; EC 7.4.2.8]
  S1361_24930: Putative conjugal transfer protein [K02283; EC 7.4.2.8]
  S1361_21720: Bacterial type II secretion system protein F domain protein [K12510]
  S1361_24935: Bacterial type II secretion system protein F domain protein [K12510]
  S1361_21725: Bacterial type II secretion system protein F domain protein [K12511]
  S1361_24940: Bacterial type II secretion system protein F domain protein [K12511]
  glnD (S1361_27850): Bifunctional uridylyltransferase/uridylyl-removing enzyme [K00990; EC 2.7.7.59]
  glnB1 (S1361_13875): Nitrogen regulatory protein P-II [K04751]
  glnB2 (S1361_27845): Nitrogen regulatory protein P-II [K04751]
  glnA1 (S1361_08915): Glutamine synthetase [K01915; EC 6.3.1.2]
  glnA2 (S1361_12095): Glutamine synthetase [K01915; EC 6.3.1.2]
  glnII (S1361_12160): Glutamine synthetase 2 [K01915; EC 6.3.1.2]
  glnA3 (S1361_12320): putative glutamine synthetase 2 [K01915; EC 6.3.1.2]
  glnA4 (S1361_33470): Glutamine synthetase [K01915; EC 6.3.1.2]
  S1361_03530: acetyl-CoA acetyltransferase [K00626; EC 2.3.1.9]
  fadA4 (S1361_16585): 3-ketoacyl-CoA thiolase [K00626; EC 2.3.1.9]
  S1361_26665: putative acetyl-CoA acetyltransferase [K00626; EC 2.3.1.9]
  fadA5 (S1361_33150): Putative acyltransferase [K00626; EC 2.3.1.9]
  dctA (S1361_26845): Aerobic C4-dicarboxylate transport protein [K11103]
  S1361_02300: Periplasmic [NiFeSe] hydrogenase small subunit precursor [K06282; EC 1.12.99.6]
  S1361_02305: Periplasmic [NiFeSe] hydrogenase large subunit [K06281; EC 1.12.99.6]
  crp1 (S1361_21645): cAMP receptor protein [K10914]
  crp3 (S1361_32120): cAMP-activated global transcriptional regulator CRP [K10914]
  glsA (S1361_03990): Thermolabile glutaminase [K01425; EC 3.5.1.2]
  appC (S1361_19810): Cytochrome bd-II ubiquinol oxidase subunit 1 [K00425; EC 7.1.1.7]
  cydB (S1361_19805): Cytochrome bd-I ubiquinol oxidase subunit 2 [K00426; EC 7.1.1.7]
  ptpA1 (S1361_19875): putative low molecular weight protein-tyrosine-phosphatase [K25307; EC 3.1.3.48]
  etp (S1361_26475): Low molecular weight protein-tyrosine-phosphatase etp [K25307; EC 3.1.3.48]
  cbhA1 (S1361_02140): Exoglucanase A precursor [K19668; EC 3.2.1.91]
  cbhA3 (S1361_32555): Exoglucanase A precursor [K19668; EC 3.2.1.91]
